PCP4
Organism: Homo sapiens
Evidence: text mining, prediction, high-throughput screens or automatic expansion of pathway diagrams; not curated as such by hand
Identifier: P48539
Protein name: Calmodulin regulator protein PCP4

Text-mined or predicted regulation:
HOXA2 (Homeobox protein Hox-A2) represses transcription of PCP4 [ExTRI; PMID 23671666]
Transcription factors without a cited paper, each regulates transcription of PCP4: CTCF [ENCODE-proximal, PAZAR, DoRothEA confidence D]; EGR1, FOXA1, TFAP2C [PAZAR, DoRothEA confidence D]; PDX1, SOX11 [ReMap, DoRothEA confidence D]; RAD21 [ENCODE-proximal]; STAT1 [HOCOMOCO, JASPAR, PAZAR, DoRothEA confidence C]